# Folate transport and metabolism - Paraburkholderia graminis
KEGG pathway pgp04981
Organism: Paraburkholderia graminis (Prokaryotes > Bacteria > Betaproteobacteria > Paraburkholderia)
Derived from the reference map by orthology, which does not show that the pathway is active here.
Class: Organismal Systems > Digestive system

Genes:
  CUJ91_16950: 5-formyltetrahydrofolate cyclo-ligase [K01934; EC 6.3.3.2]
  CUJ91_13235: diacylglycerol kinase [K00287; EC 1.5.1.3]
  glyA (CUJ91_02775): serine hydroxymethyltransferase [K00600; EC 2.1.2.1]
  glyA (CUJ91_24005): serine hydroxymethyltransferase [K00600; EC 2.1.2.1]
  CUJ91_13220: thymidylate synthase [K00560; EC 2.1.1.45]
  CUJ91_01360: methionine synthase [K00548; EC 2.1.1.13]
  CUJ91_01365: 5-methyltetrahydrofolate--homocysteine methyltransferase [K00548; EC 2.1.1.13]
